EMBL GEMs Mycobacterium vaccae 95051: Transport
Organism: Mycobacterium vaccae 95051
98 reactions and 92 genes.
The model file names no subsystems; reactions are grouped by the subsystem or pathway that their identifiers have in BiGG, VMH, KEGG or MetaCyc, so a group may be only a fragment of its pathway.

1. 2 Phosphoglycolate transport inout via proton symport (2PGLYCt6)
   H+ [extracellular space] + 2-Phosphoglycolate [extracellular space] <-> 2-Phosphoglycolate [cytosol] + H+ [cytosol]

2. ACYSBMNt
   Acetyl-cystine-bimane [cytosol] <-> Acetyl-cystine-bimane [extracellular space]

3. Adenosine transport in via proton symport (ADNt2)
   Adenosine [extracellular space] + H+ [extracellular space] -> Adenosine [cytosol] + H+ [cytosol]
   Genes: WP_040542614.1

4. Agmatine/putrescine antiporter (periplasm) (AGMPTRCtpp)
   Putrescine [cytosol] + Agmatine [periplasm] <-> Agmatine [cytosol] + Putrescine [periplasm]

5. L-alanine transport via ABC system (ALAabc)
   ATP [cytosol] + H2O [cytosol] + L-Alanine [extracellular space] -> ADP [cytosol] + L-Alanine [cytosol] + H+ [cytosol] + Phosphate [cytosol]
   Genes: WP_003931917.1 and WP_003931918.1 and WP_003933347.1 and WP_040542162.1 and WP_040542165.1

6. L-arabinose transport via proton symport (ARBt2r)
   L-Arabinose [extracellular space] + H+ [extracellular space] <-> L-Arabinose [cytosol] + H+ [cytosol]
   Genes: WP_003931163.1

7. L aspartate reversible transport via proton symport (ASPt2r)
   L-Aspartate [extracellular space] + H+ [extracellular space] <-> L-Aspartate [cytosol] + H+ [cytosol]
   Genes: WP_060941722.1

8. Beta Alanine transport in via proton symport (BALAt2r)
   Beta-Alanine [extracellular space] + H+ [extracellular space] -> Beta-Alanine [cytosol] + H+ [cytosol]
   Genes: WP_003929963.1

9. BMNt
   Bimane [cytosol] <-> Bimane [extracellular space]

10. Butanesulfonate transport via ABC system (BUTSabc)
   ATP [cytosol] + H2O [cytosol] + Butanesulfonate [extracellular space] -> ADP [cytosol] + H+ [cytosol] + Phosphate [cytosol] + Butanesulfonate [cytosol]
   Genes: WP_003930336.1 and WP_003931465.1 and WP_040543072.1

11. Calcium efflux  via ABC system (CA2abc1), EC 3.6.3, 3.6.3.8
   ATP [cytosol] + Calcium [cytosol] + H2O [cytosol] -> ADP [cytosol] + H+ [cytosol] + Phosphate [cytosol] + Calcium [extracellular space]
   Genes: WP_003929669.1

12. Cadmium transport out via ABC system (CD2abc1), EC 3.6.3.46
   ATP [cytosol] + Cadmium [cytosol] + H2O [cytosol] -> ADP [cytosol] + H+ [cytosol] + Phosphate [cytosol] + Cadmium [extracellular space]
   Genes: WP_003929511.1

13. Cadminum transport out via antiport (CD2t4)
   Cadmium [cytosol] + H+ [extracellular space] + Potassium [extracellular space] -> H+ [cytosol] + Potassium [cytosol] + Cadmium [extracellular space]
   Genes: WP_003932908.1

14. Oligo-cellulose (6) transport via ABC system (CEL6abc)
   ATP [cytosol] + H2O [cytosol] + Cellulose (n=6 repeating units) [extracellular space] -> ADP [cytosol] + H+ [cytosol] + Phosphate [cytosol] + Cellulose (n=6 repeating units) [cytosol]

15. Choline transport via ABC system (CHLabc)
   ATP [cytosol] + H2O [cytosol] + Choline [extracellular space] -> ADP [cytosol] + Choline [cytosol] + H+ [cytosol] + Phosphate [cytosol]
   Genes: WP_003931239.1 and WP_003931240.1 and WP_003931241.1 and WP_003931242.1

16. Chloride transport via proton antiport (2:1) (periplasm) (CLt3r_2)
   H+ [cytosol] + 2 Chloride [extracellular space] <-> 2 Chloride [cytosol] + H+ [extracellular space]

17. Cobalt (Co+2) transport via diffusion (extracellular to cytoplasm) (COBALTt5)
   Co2+ [cytosol] <-> Co2+ [extracellular space]
   Genes: WP_003931078.1

18. L-carnitine transport via ABC system (CRNabc)
   ATP [cytosol] + H2O [cytosol] + L-Carnitine [extracellular space] -> ADP [cytosol] + L-Carnitine [cytosol] + H+ [cytosol] + Phosphate [cytosol]
   Genes: WP_003931239.1 and WP_003931240.1 and WP_003931241.1 and WP_003931242.1

19. Cytosine transport in via proton symport (CSNt2)
   Cytosine [extracellular space] + H+ [extracellular space] -> Cytosine [cytosol] + H+ [cytosol]
   Genes: WP_003929337.1 or WP_003929779.1 or WP_040542614.1 or WP_040542793.1

20. Crotonobetaine transport in via ABC system (CTBTabc)
   ATP [cytosol] + H2O [cytosol] + Crotonobetaine [extracellular space] -> ADP [cytosol] + Crotonobetaine [cytosol] + H+ [cytosol] + Phosphate [cytosol]

21. Diacetyl transport out via proton antiport (DACTt3)
   H+ [extracellular space] + Diacetyl [cytosol] -> H+ [cytosol] + Diacetyl [extracellular space]

22. D-alanine transport via proton symport (DALAt2r)
   D-Alanine [extracellular space] + H+ [extracellular space] <-> D-Alanine [cytosol] + H+ [cytosol]
   Genes: WP_003928720.1

23. Ethanolamine transport inout via proton symport (ETHAt6)
   Ethanolamine [extracellular space] + H+ [extracellular space] -> Ethanolamine [cytosol] + H+ [cytosol]
   Genes: WP_003931582.1 or WP_003932206.1

24. Ethanesulfonate transport via ABC system (ETHSabc)
   ATP [cytosol] + H2O [cytosol] + Ethanesulfonate [extracellular space] -> ADP [cytosol] + H+ [cytosol] + Phosphate [cytosol] + Ethanesulfonate [cytosol]
   Genes: WP_003930336.1 and WP_003931465.1 and WP_040543072.1

25. Iron (II) transport via ABC system (FE2abc)
   ATP [cytosol] + H2O [cytosol] + Fe2+ [extracellular space] -> ADP [cytosol] + Fe2+ [cytosol] + H+ [cytosol] + Phosphate [cytosol]
   Genes: WP_003928428.1 or (WP_003931375.1 and WP_003932296.1 and WP_003932297.1)

26. Ferric iron uptake, plasma membrane (FE3t)
   Fe3+ [extracellular space] -> Fe3+ [cytosol]
   Genes: WP_003929919.1 and WP_040540938.1 and WP_040540940.1

27. Folate transport via proton simport (FOLt)
   H+ [extracellular space] + Folate [extracellular space] <-> H+ [cytosol] + Folate [cytosol]

28. D-fructose transport via PEP:Pyr PTS (FRUpts)
   Phosphoenolpyruvate [cytosol] + D-Fructose [extracellular space] -> D-Fructose 1-phosphate [cytosol] + Pyruvate [cytosol]
   Genes: WP_003930735.1 or (WP_003930735.1 and WP_040541404.1) or (WP_003930734.1 and WP_003930735.1 and WP_040541404.1)

29. D-fructose transport in via proton symport (periplasm) (FRUt3)
   D-Fructose [periplasm] + H+ [periplasm] -> D-Fructose [cytosol] + H+ [cytosol]
   Genes: WP_060941599.1

30. Fumarate reversible transport via symport (FUMt2r)
   Fumarate [extracellular space] + H+ [extracellular space] <-> Fumarate [cytosol] + H+ [cytosol]
   Genes: WP_003929995.1 or WP_003931913.1

31. D galactose transport in via proton symport (GALt2)
   D-Galactose [extracellular space] + H+ [extracellular space] -> D-Galactose [cytosol] + H+ [cytosol]
   Genes: WP_003931163.1 or WP_003931934.1

32. D-glucose transport via ABC system (GLCabc), EC 3.6.3.17
   ATP [cytosol] + H2O [cytosol] + D-Glucose [extracellular space] -> ADP [cytosol] + D-Glucose [cytosol] + H+ [cytosol] + Phosphate [cytosol]
   Genes: WP_003933823.1 and WP_003933824.1 and WP_003933825.1

33. D-gluconate transport via proton symport, reversible (GLCNt2r)
   D-Gluconate [extracellular space] + H+ [extracellular space] <-> D-Gluconate [cytosol] + H+ [cytosol]
   Genes: WP_003931580.1

34. D-glucuronate transport via proton symport, reversible (GLCURt2r)
   D-Glucuronate [extracellular space] + H+ [extracellular space] <-> D-Glucuronate [cytosol] + H+ [cytosol]

35. L-glutamate transport via ABC system (GLUabc), EC 3.6.3.21
   ATP [cytosol] + H2O [cytosol] + L-Glutamate [extracellular space] -> ADP [cytosol] + L-Glutamate [cytosol] + H+ [cytosol] + Phosphate [cytosol]
   Genes: WP_003929986.1 and WP_040541383.1

36. L glutamate transport via proton symport  reversible (GLUt2r)
   L-Glutamate [extracellular space] + H+ [extracellular space] <-> L-Glutamate [cytosol] + H+ [cytosol]
   Genes: WP_060941722.1

37. Glucan transport via ATP transporter (GLUCAN2abc)
   ATP [cytosol] + H2O [cytosol] + Beta-1,3/1,4-glucan (Barley, n=6, Glc beta1->3,4 Glc) [extracellular space] -> ADP [cytosol] + H+ [cytosol] + Phosphate [cytosol] + Beta-1,3/1,4-glucan (Barley, n=6, Glc beta1->3,4 Glc) [cytosol]

38. Glucan transport via ATP transporter (GLUCANabc)
   ATP [cytosol] + H2O [cytosol] + Beta-1,3/1,4-glucan (Barley, n=4, Glc beta1->3,4 Glc) [extracellular space] -> ADP [cytosol] + H+ [cytosol] + Phosphate [cytosol] + Beta-1,3/1,4-glucan (Barley, n=4, Glc beta1->3,4 Glc) [cytosol]

39. Glycine betaine transport via ABC system (GLYBabc)
   ATP [cytosol] + H2O [cytosol] + Glycine betaine [extracellular space] -> ADP [cytosol] + Glycine betaine [cytosol] + H+ [cytosol] + Phosphate [cytosol]
   Genes: WP_003931239.1 and WP_003931240.1 and WP_003931241.1 and WP_003931242.1

40. Glycine betaine transport via proton symport, reversible (GLYBt2r)
   Glycine betaine [extracellular space] + H+ [extracellular space] <-> Glycine betaine [cytosol] + H+ [cytosol]
   Genes: WP_003929125.1

41. Hexadecanoate transport via proton symport (HDCAt2pp)
   H+ [periplasm] + Hexadecanoate (n-C16:0) [periplasm] -> H+ [cytosol] + Hexadecanoate (n-C16:0) [cytosol]
   Genes: WP_081528982.1

42. Hexanesulfonate transport via ABC system (HEXSabc)
   ATP [cytosol] + H2O [cytosol] + Hexanesulfonate [extracellular space] -> ADP [cytosol] + H+ [cytosol] + Phosphate [cytosol] + Hexanesulfonate [cytosol]
   Genes: WP_003930336.1 and WP_003931465.1 and WP_040543072.1

43. L histidine reversible transport via proton symport (HISt2r)
   H+ [extracellular space] + L-Histidine [extracellular space] <-> H+ [cytosol] + L-Histidine [cytosol]
   Genes: WP_003930458.1

44. L-isoleucine transport via ABC system (ILEabc)
   ATP [cytosol] + H2O [cytosol] + L-Isoleucine [extracellular space] -> ADP [cytosol] + H+ [cytosol] + L-Isoleucine [cytosol] + Phosphate [cytosol]
   Genes: WP_003931917.1 and WP_003931918.1 and WP_003933347.1 and WP_040542162.1 and WP_040542165.1

45. L isoleucine reversible transport via proton symport (ILEt2r)
   H+ [extracellular space] + L-Isoleucine [extracellular space] <-> H+ [cytosol] + L-Isoleucine [cytosol]
   Genes: WP_003933279.1 and WP_003933280.1

46. Inosine transport in via proton symport (INSt2)
   H+ [extracellular space] + Inosine [extracellular space] -> H+ [cytosol] + Inosine [cytosol]
   Genes: WP_040542614.1

47. Inositol transport in via proton symport (INSTt2)
   H+ [extracellular space] + Myo-Inositol [extracellular space] <-> H+ [cytosol] + Myo-Inositol [cytosol]
   Genes: WP_003929766.1 or WP_003933764.1

48. Isethionate transport via ABC system (ISTNTabc)
   ATP [cytosol] + H2O [cytosol] + Isethionate [extracellular space] -> ADP [cytosol] + H+ [cytosol] + Phosphate [cytosol] + Isethionate [cytosol]
   Genes: WP_003930336.1 and WP_003931465.1 and WP_040543072.1

49. Potassium ABC transporter (Kabc), EC 3.6.3.12
   ATP [cytosol] + H2O [cytosol] + Potassium [extracellular space] -> ADP [cytosol] + H+ [cytosol] + Potassium [cytosol] + Phosphate [cytosol]
   Genes: WP_003933806.1 and WP_003933807.1 and WP_003933808.1

50. Potassium transport via uniport (facilitated diffusion) (Kt1)
   Potassium [extracellular space] -> Potassium [cytosol]
   Genes: WP_040540351.1

51. L-leucine transport via ABC system (LEUabc)
   ATP [cytosol] + H2O [cytosol] + L-Leucine [extracellular space] -> ADP [cytosol] + H+ [cytosol] + L-Leucine [cytosol] + Phosphate [cytosol]
   Genes: WP_003931917.1 and WP_003931918.1 and WP_003933347.1 and WP_040542162.1 and WP_040542165.1

52. L leucine reversible transport via proton symport (LEUt2r)
   H+ [extracellular space] + L-Leucine [extracellular space] <-> H+ [cytosol] + L-Leucine [cytosol]
   Genes: WP_003933279.1 and WP_003933280.1

53. L LACt3 (L_LACt3)
   L-Lactate [cytosol] + H+ [extracellular space] -> H+ [cytosol] + L-Lactate [extracellular space]
   Genes: WP_003931042.1

54. Laminoribiose transport via ABC-transporter (LMN2abc)
   ATP [cytosol] + H2O [cytosol] + Laminaribiose [extracellular space] -> ADP [cytosol] + H+ [cytosol] + Phosphate [cytosol] + Laminaribiose [cytosol]

55. L malate reversible transport via proton symport (MALt2r)
   H+ [extracellular space] + L-Malate [extracellular space] <-> H+ [cytosol] + L-Malate [cytosol]
   Genes: WP_003929995.1 or WP_003931913.1

56. Maltose transport via ABC system (MALTabc), EC 3.6.3.19
   ATP [cytosol] + H2O [cytosol] + Maltose [extracellular space] -> ADP [cytosol] + H+ [cytosol] + Maltose [cytosol] + Phosphate [cytosol]
   Genes: WP_003933823.1 and WP_003933824.1 and WP_003933825.1

57. MALTHPabc
   ATP [cytosol] + H2O [cytosol] + Maltoheptaose [extracellular space] -> ADP [cytosol] + H+ [cytosol] + Maltoheptaose [cytosol] + Phosphate [cytosol]
   Genes: WP_003933823.1 and WP_003933824.1 and WP_003933825.1

58. Magnesium transport via ABC system (MG2abc), EC 3.6.3.2
   ATP [cytosol] + H2O [cytosol] + Magnesium [extracellular space] -> ADP [cytosol] + H+ [cytosol] + Magnesium [cytosol] + Phosphate [cytosol]
   Genes: WP_003929508.1

59. Magnesium transport in/out via permease (no H+) (MGt5)
   Magnesium [extracellular space] -> Magnesium [cytosol]
   Genes: WP_003928630.1 or WP_003931072.1 or WP_003931078.1

60. Manganese transport in via proton symport (MNt2)
   H+ [extracellular space] + Mn2+ [extracellular space] -> H+ [cytosol] + Mn2+ [cytosol]
   Genes: WP_040541103.1

61. Molybdate transport via ABC system (MOBDabc), EC 3.6.3.29
   ATP [cytosol] + H2O [cytosol] + Molybdate [extracellular space] -> ADP [cytosol] + H+ [cytosol] + Molybdate [cytosol] + Phosphate [cytosol]

62. Methanesulfonate transport via ABC system (MSO3abc)
   ATP [cytosol] + H2O [cytosol] + Methanesulfonate [extracellular space] -> ADP [cytosol] + H+ [cytosol] + Methanesulfonate [cytosol] + Phosphate [cytosol]
   Genes: WP_003930336.1 and WP_003931465.1 and WP_040543072.1

63. Sodium proton antiporter (H:NA is 2) (NAt3_2)
   Sodium [cytosol] + 2 H+ [extracellular space] -> 2 H+ [cytosol] + Sodium [extracellular space]
   Genes: WP_003934005.1

64. Ammonia ireversible transport (periplasm) (NH4tpp_1)
   H+ [periplasm] + Ammonium [periplasm] -> H+ [cytosol] + Ammonium [cytosol]
   Genes: WP_040539745.1

65. Nitrite transport out via proton antiport (NO2t3)
   Nitrite [cytosol] + H+ [extracellular space] -> H+ [cytosol] + Nitrite [extracellular space]
   Genes: WP_082762365.1

66. Nitrate transport in via proton symport (NO3t2)
   H+ [extracellular space] + Nitrate [extracellular space] -> H+ [cytosol] + Nitrate [cytosol]
   Genes: WP_082762365.1

67. Nitrate transport in via nitrite antiport (NO3t7)
   Nitrite [cytosol] + Nitrate [extracellular space] -> Nitrate [cytosol] + Nitrite [extracellular space]
   Genes: WP_003931185.1

68. O-antigen unit (O5) translocase (OAO5t3pp)
   H+ [periplasm] + Undecaprenyl diphosphate galactose-rhamnose-mannose-abequose-acetyl [cytosol] -> H+ [cytosol] + Undecaprenyl diphosphate galactose-rhamnose-mannose-abequose-acetyl [periplasm]

69. O-antigen unit (O5) translocase (OAO5t3ex)
   Undecaprenyl diphosphate galactose-rhamnose-mannose-abequose-acetyl [periplasm] -> Undecaprenyl diphosphate galactose-rhamnose-mannose-abequose-acetyl [extracellular space]

70. Pdima translocase (PDIMAT)
   Phthiocerol dimycocerosate A (Mtb) [cytosol] -> Phthiocerol dimycocerosate A (Mtb) [extracellular space]
   Genes: WP_003932065.1

71. Phosphate transport via ABC system (PIabc), EC 3.6.3.27
   ATP [cytosol] + H2O [cytosol] + Phosphate [extracellular space] -> ADP [cytosol] + H+ [cytosol] + 2 Phosphate [cytosol]
   Genes: WP_003930371.1

72. Ppdima translocase (PPDIMAT)
   Phenol phthiocerol dimycocerosate (Mtb) [cytosol] -> Phenol phthiocerol dimycocerosate (Mtb) [extracellular space]
   Genes: WP_003932065.1

73. L-proline transport via ABC system (PROabc)
   ATP [cytosol] + H2O [cytosol] + L-Proline [extracellular space] -> ADP [cytosol] + H+ [cytosol] + Phosphate [cytosol] + L-Proline [cytosol]
   Genes: WP_003931239.1 and WP_003931240.1 and WP_003931241.1 and WP_003931242.1

74. D-ribose transport via ABC system (RIBabc), EC 3.6.3.17
   ATP [cytosol] + H2O [cytosol] + D-Ribose [extracellular space] -> ADP [cytosol] + H+ [cytosol] + Phosphate [cytosol] + D-Ribose [cytosol]
   Genes: (WP_003933823.1 and WP_003933824.1 and WP_003933825.1) or (WP_003928574.1 and WP_003928575.1 and WP_003928576.1 and WP_040540006.1)

75. SKMt2
   H+ [extracellular space] + Shikimate [extracellular space] <-> H+ [cytosol] + Shikimate [cytosol]
   Genes: WP_040541690.1

76. Sulfate transport in via proton symport (SO4t2)
   H+ [extracellular space] + Sulfate [extracellular space] -> H+ [cytosol] + Sulfate [cytosol]
   Genes: WP_003929737.1

77. Spermidine transport via ABC system (SPMDabc), EC 3.6.3.31
   ATP [cytosol] + H2O [cytosol] + Spermidine [extracellular space] -> ADP [cytosol] + H+ [cytosol] + Phosphate [cytosol] + Spermidine [cytosol]

78. Sulfur diffusion (St)
   Sulfur [extracellular space] <-> Sulfur [cytosol]
   Genes: none (spontaneous)

79. Sulfoacetate transport via ABC system (SULAabc)
   ATP [cytosol] + H2O [cytosol] + Sulfoacetate [extracellular space] -> ADP [cytosol] + H+ [cytosol] + Phosphate [cytosol] + Sulfoacetate [cytosol]
   Genes: WP_003930336.1 and WP_003931465.1 and WP_040543072.1

80. Sulfate transport via ABC system (SULabc), EC 3.6.3.25
   ATP [cytosol] + H2O [cytosol] + Sulfate [extracellular space] -> ADP [cytosol] + H+ [cytosol] + Phosphate [cytosol] + Sulfate [cytosol]
   Genes: WP_003928510.1 and WP_003928511.1 and WP_003928512.1 and WP_003928513.1

81. Taurine transport via ABC system (TAURabc), EC 3.6.3.36
   ATP [cytosol] + H2O [cytosol] + Taurine [extracellular space] -> ADP [cytosol] + H+ [cytosol] + Phosphate [cytosol] + Taurine [cytosol]
   Genes: (WP_003930336.1 and WP_003931465.1 and WP_040543072.1) or (WP_003930760.1 and WP_003930761.1 and WP_003930762.1)

82. L threonine reversible transport via proton symport (THRt2r)
   H+ [extracellular space] + L-Threonine [extracellular space] <-> H+ [cytosol] + L-Threonine [cytosol]
   Genes: WP_003931496.1

83. Trehalose  transport via ABC system (TREabc)
   ATP [cytosol] + H2O [cytosol] + Trehalose [extracellular space] -> ADP [cytosol] + H+ [cytosol] + Phosphate [cytosol] + Trehalose [cytosol]
   Genes: WP_003933823.1 and WP_003933824.1 and WP_003933825.1

84. Thiosulfate transport via ABC system (TSULabc), EC 3.6.3.25
   ATP [cytosol] + H2O [cytosol] + Thiosulfate [extracellular space] -> ADP [cytosol] + H+ [cytosol] + Phosphate [cytosol] + Thiosulfate [cytosol]
   Genes: WP_003928510.1 and WP_003928511.1 and WP_003928512.1 and WP_003928513.1

85. Uracil transport in via proton symport (URAt2)
   H+ [extracellular space] + Uracil [extracellular space] -> H+ [cytosol] + Uracil [cytosol]
   Genes: WP_003932525.1 or WP_040542832.1

86. Urate permease (URATEt_1)
   H+ [extracellular space] + Urate [extracellular space] <-> H+ [cytosol] + Urate [cytosol]

87. L-valine transport via ABC system (VALabc)
   ATP [cytosol] + H2O [cytosol] + L-Valine [extracellular space] -> ADP [cytosol] + H+ [cytosol] + Phosphate [cytosol] + L-Valine [cytosol]
   Genes: WP_003931917.1 and WP_003931918.1 and WP_003933347.1 and WP_040542162.1 and WP_040542165.1

88. L valine reversible transport via proton symport (VALt2r)
   H+ [extracellular space] + L-Valine [extracellular space] <-> H+ [cytosol] + L-Valine [cytosol]
   Genes: WP_003933279.1 and WP_003933280.1

89. Xylotriose ABC transport (XYL3abc)
   ATP [cytosol] + H2O [cytosol] + Xylotriose [extracellular space] -> ADP [cytosol] + H+ [cytosol] + Phosphate [cytosol] + Xylotriose [cytosol]

90. D-xylose transport via ABC system (XYLabc)
   ATP [cytosol] + H2O [cytosol] + D-Xylose [extracellular space] -> ADP [cytosol] + H+ [cytosol] + Phosphate [cytosol] + D-Xylose [cytosol]
   Genes: (WP_003928387.1 and WP_003928394.1 and WP_003929084.1) or (WP_003928582.1 and WP_003930631.1 and WP_040540158.1) or (WP_003933823.1 and WP_003933824.1 and WP_003933825.1)

91. Xylobiose ABC transport (XYLBabc)
   ATP [cytosol] + H2O [cytosol] + Xylobiose [extracellular space] -> ADP [cytosol] + H+ [cytosol] + Phosphate [cytosol] + Xylobiose [cytosol]

92. D-xylose transport in via proton symport (XYLt2)
   H+ [extracellular space] + D-Xylose [extracellular space] -> H+ [cytosol] + D-Xylose [cytosol]
   Genes: WP_003931163.1

93. Butanediol transport inout via proton symport (BTDt6_RR)
   H+ [extracellular space] + R R 2 3 Butanediol [extracellular space] -> H+ [cytosol] + R R 2 3 Butanediol [cytosol]

94. R R  butanediol transport (BTDt_RR)
   R R 2 3 Butanediol [cytosol] <-> R R 2 3 Butanediol [extracellular space]

95. Citrate transport in via Zn complex (CITt15)
   Citrate [extracellular space] + H+ [extracellular space] + Zinc [extracellular space] -> Citrate [cytosol] + H+ [cytosol] + Zinc [cytosol]

96. Zinc transport out via antiport (ZN2t4)
   Zinc [cytosol] + H+ [extracellular space] + Potassium [extracellular space] -> H+ [cytosol] + Potassium [cytosol] + Zinc [extracellular space]
   Genes: WP_003932908.1

97. Copper transport via ABC system (Cuabc), EC 3.6.3.4
   ATP [cytosol] + H2O [cytosol] + Cu2+ [extracellular space] -> ADP [cytosol] + Cu2+ [cytosol] + H+ [cytosol] + Phosphate [cytosol]
   Genes: WP_003930948.1

98. Copper export via ATPase (Cut1), EC 3.6.3.4
   ATP [cytosol] + Cu2+ [cytosol] + H2O [cytosol] -> ADP [cytosol] + H+ [cytosol] + Phosphate [cytosol] + Cu2+ [extracellular space]
   Genes: WP_003928340.1 or WP_003930948.1

Genes: WP_040542614.1, WP_003931917.1, WP_003931918.1, WP_003933347.1, WP_040542162.1, WP_040542165.1, WP_003931163.1, WP_060941722.1, WP_003929963.1, WP_003930336.1, WP_003931465.1, WP_040543072.1, WP_003929669.1, WP_003929511.1, WP_003932908.1, WP_003931239.1, WP_003931240.1, WP_003931241.1, WP_003931242.1, WP_003931078.1, WP_003929337.1, WP_003929779.1, WP_040542793.1, WP_003930948.1, WP_003928340.1, WP_003928720.1, WP_003931582.1, WP_003932206.1, WP_003928428.1, WP_003931375.1, WP_003932296.1, WP_003932297.1, WP_003929919.1, WP_040540938.1, WP_040540940.1, WP_003930735.1, WP_040541404.1, WP_003930734.1, WP_060941599.1, WP_003929995.1, WP_003931913.1, WP_003931934.1, WP_003933823.1, WP_003933824.1, WP_003933825.1, WP_003931580.1, WP_003929986.1, WP_040541383.1, WP_003929125.1, WP_081528982.1, WP_003930458.1, WP_003933279.1, WP_003933280.1, WP_003929766.1, WP_003933764.1, WP_003933806.1, WP_003933807.1, WP_003933808.1, WP_040540351.1, WP_003931042.1, WP_003929508.1, WP_003928630.1, WP_003931072.1, WP_040541103.1, WP_003934005.1, WP_040539745.1, WP_082762365.1, WP_003931185.1, WP_003932065.1, WP_003930371.1, WP_003928574.1, WP_003928575.1, WP_003928576.1, WP_040540006.1, WP_040541690.1, WP_003929737.1, WP_003928510.1, WP_003928511.1, WP_003928512.1, WP_003928513.1, WP_003930760.1, WP_003930761.1, WP_003930762.1, WP_003931496.1, WP_003932525.1, WP_040542832.1, WP_003928387.1, WP_003928394.1, WP_003929084.1, WP_003928582.1, WP_003930631.1, WP_040540158.1